Organism: Brachypodius melanocephalos. Proteins placed by automatic annotation (unreviewed entries).

Member: aldose 1-epimerase (EC 5.1.3.3). Genes: Galm (BRAATR_R13467, A0A7K7M0K9)
  alpha-D-glucose = beta-D-glucose [RHEA:10264]
  alpha-D-galactose = beta-D-galactose [RHEA:28675]
Member: hexokinase (EC 2.7.1.1); glucokinase (EC 2.7.1.2). Genes: Hk1_0 (BRAATR_R06795, A0A7K7MFJ8), Hk1_1 (BRAATR_R06803, A0A7K7MHS1), Hk2_1 (BRAATR_R01168, A0A7K7MJ01)
  D-glucose + ATP = D-glucose 6-phosphate + ADP + H(+) [RHEA:17825]
  a D-hexose + ATP = a D-hexose 6-phosphate + ADP + H(+) [RHEA:22740]
  D-fructose + ATP = D-fructose 6-phosphate + ADP + H(+) [RHEA:16125]
Member: hexokinase (EC 2.7.1.1); glucokinase (EC 2.7.1.2). Genes: Hk2_0 (BRAATR_R12471, A0A7K7LX79), Gck (BRAATR_R01171, A0A7K7MIR7)
  D-glucose + ATP = D-glucose 6-phosphate + ADP + H(+) [RHEA:17825]
  a D-hexose + ATP = a D-hexose 6-phosphate + ADP + H(+) [RHEA:22740]
  D-fructose + ATP = D-fructose 6-phosphate + ADP + H(+) [RHEA:16125]
  D-mannose + ATP = D-mannose 6-phosphate + ADP + H(+) [RHEA:11028]

Pathway: hexose metabolism (carbohydrate metabolism) in Brachypodius melanocephalos.
